Selenocysteinyl-tRNA(Sec) biosynthesis in Granulicella sibirica

Class: Aminoacyl-tRNA biosynthesis. Proteins placed by automatic annotation (unreviewed entries).

Sub-pathway: L-seryl-tRNA(Sec) from L-serine and tRNA(Sec)
Step 1 of 1: serine--tRNA ligase (EC 6.1.1.11). Genes: serS (GRAN_2837, A0A4Q0T0W5)
  tRNA(Ser) + L-serine + ATP = L-seryl-tRNA(Ser) + AMP + diphosphate + H(+) [RHEA:12292]
  tRNA(Sec) + L-serine + ATP = L-seryl-tRNA(Sec) + AMP + diphosphate + H(+) [RHEA:42580]
